Pathway: DNA replication - Kwoniella botswanensis
KEGG pathway kbo03030
Organism: Kwoniella botswanensis (Eukaryotes > Fungi > Basidiomycetes > Tremellomycetes)
Genes are placed on KEGG's reference pathway by orthology. The organism may not use every step.
Only part of this genome's gene assignments is listed here.
Class: Genetic Information Processing > Replication and repair

[Genes]
* L199_007995 (90018979): DNA replication licensing factor MCM5 [K02209; EC 5.6.2.3]
* L199_001820 (90012807): DNA replication licensing factor MCM7 [K02210; EC 5.6.2.3]
* L199_000202 (90011189): DNA polymerase alpha subunit B [K02321]
* L199_000709 (90011696): DNA polymerase epsilon subunit 1 [K02324; EC 2.7.7.7]
* L199_002321 (90013308): DNA polymerase epsilon subunit 2 [K02325; EC 2.7.7.7]
* L199_000763 (90011750): DNA polymerase delta subunit 1 [K02327; EC 2.7.7.7]
* L199_006789 (90017773): DNA replication licensing factor MCM2 [K02540; EC 5.6.2.3]
* L199_008087 (90019071): DNA replication licensing factor MCM6 [K02542; EC 5.6.2.3]
* L199_003463 (90014447): DNA polymerase delta subunit 3 [K03504]
* L199_001101 (90012088): DNA polymerase delta subunit 4 [K03505]
* L199_004865 (90015849): DNA polymerase epsilon subunit 4 [K03506; EC 2.7.7.7]
* L199_007237 (90018221): flap endonuclease-1 [K04799; EC 3.1.-.-]
* L199_001673 (90012660): proliferating cell nuclear antigen [K04802]
* L199_005130 (90016114): ribonuclease H2 subunit A [K10743; EC 3.1.26.4]
* L199_000704 (90011691): replication factor C subunit 1 [K10754]
* L199_003213 (90014198): replication factor C subunit 2/4 [K10755]
* L199_006557 (90017541): replication factor C subunit 2/4 [K10755]
* L199_003650 (90014634): replication factor C subunit 3/5 [K10756]
* L199_008114 (90019098): replication factor C subunit 3/5 [K10756]
